Biotin metabolism in Dorea longicatena ERR1022475
Subsystem of AGORA2 Dorea longicatena ERR1022475, a genome-scale metabolic model of Dorea longicatena ERR1022475, version 2.01. It holds 3 reactions and 5 genes.

1. biotin-carboxyl-carrier-protein:carbon-dioxide ligase (ADP-forming)
   Holocarboxylase (biotin covalent bound to Lys residue of apoC) + ATP + Bicarbonate → ADP + Carboxybiotin-carboxyl-carrier protein + H+ + phosphate  (cytosol)
   Genes: ERR1022475.contigs.RAST.CDS.812 and ERR1022475.contigs.RAST.CDS.49 and ERR1022475.contigs.RAST.CDS.814 and unknown gene

2. dethiobiotin synthase, EC 6.3.3.3
   ATP + CO2 + 7,8-Diaminononanoate → ADP + Dethiobiotin + 3 H+ + phosphate  (cytosol)
   Genes: ERR1022475.contigs.RAST.CDS.443

3. Biotin synthase, EC 2.8.1.6
   S-Adenosyl-L-methionine + Dethiobiotin + Sulfur → Biotin + 5-Deoxyadenosine + H+ + L-methionine  (cytosol)
   Genes: ERR1022475.contigs.RAST.CDS.936